Phosphatidylinositol phosphate biosynthesis in Notechis scutatus

Class: Phospholipid metabolism. Proteins placed by automatic annotation (unreviewed entries).

Member: phosphatidylinositol-4,5-bisphosphate 3-kinase (EC 2.7.1.153); non-specific serine/threonine protein kinase (EC 2.7.11.1); phosphatidylinositol 3-kinase (EC 2.7.1.137); phosphatidylinositol-4-phosphate 3-kinase (EC 2.7.1.154). Genes: PIK3CG (A0A6J1UPS5)
  a 1,2-diacyl-sn-glycero-3-phospho-(1D-myo-inositol-4,5-bisphosphate) + ATP = a 1,2-diacyl-sn-glycero-3-phospho-(1D-myo-inositol-3,4,5-trisphosphate) + ADP + H(+) [RHEA:21292]
  L-seryl-[protein] + ATP = O-phospho-L-seryl-[protein] + ADP + H(+) [RHEA:17989]
  a 1,2-diacyl-sn-glycero-3-phospho-(1D-myo-inositol) + ATP = a 1,2-diacyl-sn-glycero-3-phospho-(1D-myo-inositol-3-phosphate) + ADP + H(+) [RHEA:12709]
  a 1,2-diacyl-sn-glycero-3-phospho-(1D-myo-inositol 4-phosphate) + ATP = a 1,2-diacyl-sn-glycero-3-phospho-(1D-myo-inositol-3,4-bisphosphate) + ADP + H(+) [RHEA:18373]
Member: phosphatidylinositol-4,5-bisphosphate 3-kinase (EC 2.7.1.153); non-specific serine/threonine protein kinase (EC 2.7.11.1); phosphatidylinositol 3-kinase (EC 2.7.1.137). Genes: PIK3CA (A0A6J1U1E6)
  a 1,2-diacyl-sn-glycero-3-phospho-(1D-myo-inositol-4,5-bisphosphate) + ATP = a 1,2-diacyl-sn-glycero-3-phospho-(1D-myo-inositol-3,4,5-trisphosphate) + ADP + H(+) [RHEA:21292]
  L-seryl-[protein] + ATP = O-phospho-L-seryl-[protein] + ADP + H(+) [RHEA:17989]
  a 1,2-diacyl-sn-glycero-3-phospho-(1D-myo-inositol) + ATP = a 1,2-diacyl-sn-glycero-3-phospho-(1D-myo-inositol-3-phosphate) + ADP + H(+) [RHEA:12709]
  1-octadecanoyl-2-(5Z,8Z,11Z,14Z)-eicosatetraenoyl-sn-glycero-3-phospho-1D-myo-inositol 4,5-bisphosphate + ATP = 1-octadecanoyl-2-(5Z,8Z,11Z,14Z-eicosatetraenoyl)-sn-glycero-3-phospho-(1D-myo-inositol 3,4,5-triphosphate) + ADP + H(+) [RHEA:43396]
  1,2-dioctanoyl-sn-glycero-3-phospho-(1D-myo-inositol-4,5-bisphosphate) + ATP = 1,2-dioctanoyl-sn-glycero-3-phospho-(1D-myo-inositol-3,4,5-trisphosphate) + ADP + H(+) [RHEA:55632]
Member: phosphatidylinositol-4,5-bisphosphate 3-kinase (EC 2.7.1.153); non-specific serine/threonine protein kinase (EC 2.7.11.1). Genes: PIK3CB (A0A6J1TVR2)
  a 1,2-diacyl-sn-glycero-3-phospho-(1D-myo-inositol-4,5-bisphosphate) + ATP = a 1,2-diacyl-sn-glycero-3-phospho-(1D-myo-inositol-3,4,5-trisphosphate) + ADP + H(+) [RHEA:21292]
  L-seryl-[protein] + ATP = O-phospho-L-seryl-[protein] + ADP + H(+) [RHEA:17989]
  1-octadecanoyl-2-(5Z,8Z,11Z,14Z)-eicosatetraenoyl-sn-glycero-3-phospho-1D-myo-inositol 4,5-bisphosphate + ATP = 1-octadecanoyl-2-(5Z,8Z,11Z,14Z-eicosatetraenoyl)-sn-glycero-3-phospho-(1D-myo-inositol 3,4,5-triphosphate) + ADP + H(+) [RHEA:43396]
Member: phosphatidylinositol-4,5-bisphosphate 3-kinase (EC 2.7.1.153); phosphatidylinositol 3-kinase (EC 2.7.1.137). Genes: PIK3CD (A0A6J1VGH1)
  a 1,2-diacyl-sn-glycero-3-phospho-(1D-myo-inositol-4,5-bisphosphate) + ATP = a 1,2-diacyl-sn-glycero-3-phospho-(1D-myo-inositol-3,4,5-trisphosphate) + ADP + H(+) [RHEA:21292]
  1-octadecanoyl-2-(5Z,8Z,11Z,14Z)-eicosatetraenoyl-sn-glycero-3-phospho-1D-myo-inositol 4,5-bisphosphate + ATP = 1-octadecanoyl-2-(5Z,8Z,11Z,14Z-eicosatetraenoyl)-sn-glycero-3-phospho-(1D-myo-inositol 3,4,5-triphosphate) + ADP + H(+) [RHEA:43396]
  a 1,2-diacyl-sn-glycero-3-phospho-(1D-myo-inositol) + ATP = a 1,2-diacyl-sn-glycero-3-phospho-(1D-myo-inositol-3-phosphate) + ADP + H(+) [RHEA:12709]
